1-deoxy-D-xylulose 5-phosphate biosynthesis in Falsibacillus albus

Class: Metabolic intermediate biosynthesis. Proteins placed by automatic annotation (unreviewed entries).

Sub-pathway: 1-deoxy-D-xylulose 5-phosphate from D-glyceraldehyde 3-phosphate and pyruvate
Step 1 of 1: 1-deoxy-D-xylulose-5-phosphate synthase (EC 2.2.1.7). Genes: dxs (D9X91_02545, A0A3L7K5D3)
  D-glyceraldehyde 3-phosphate + pyruvate + H(+) = 1-deoxy-D-xylulose 5-phosphate + CO2 [RHEA:12605]
